A KEGG organism pathway
Organism: Streptomyces albus (Prokaryotes > Bacteria > Actinomycetota > Streptomyces)
The steps and any description are KEGG's general ones. This genome's genes are matched to them by orthology.

Reaction sequence 1 (genes listed for only part of it):
Step 1: Sulfur-carrier protein => Adenylyl-[sulfur-carrier protein]. Reaction R07459. No gene is listed for this step.
Step 2: Adenylyl-[sulfur-carrier protein] => Thiocarboxy-[sulfur-carrier protein]. Reaction R07461. No gene is listed for this step.
Step 3: New starting compound: Glycine => Iminoglycine. Glycine + Oxygen <=> Iminoglycine + Hydrogen peroxide (R07463, EC 1.4.3.19). Catalysed by glycine oxidase: SLNWT_5775.
Step 4: 1-Deoxy-D-xylulose 5-phosphate + Iminoglycine + Thiocarboxy-[sulfur-carrier protein] => 2-[(2R,5Z)-2-Carboxy-4-methylthiazol-5(2H)-ylidene]ethyl phosphate. 1-Deoxy-D-xylulose 5-phosphate + Iminoglycine + Thiocarboxy-[sulfur-carrier protein] <=> 2-[(2R,5Z)-2-Carboxy-4-methylthiazol-5(2H)-ylidene]ethyl phosphate + Sulfur-carrier protein + 2 H2O (R10247, EC 2.8.1.10). Catalysed by thiazole synthase: SLNWT_5774.
Step 5: 2-[(2R,5Z)-2-Carboxy-4-methylthiazol-5(2H)-ylidene]ethyl phosphate => 2-(2-Carboxy-4-methylthiazol-5-yl)ethyl phosphate. Reaction R09977. No gene is listed for this step.
Step 6: New starting compound: Aminoimidazole ribotide => 4-Amino-2-methyl-5-(phosphooxymethyl)pyrimidine. Aminoimidazole ribotide + S-Adenosyl-L-methionine <=> 4-Amino-2-methyl-5-(phosphooxymethyl)pyrimidine + 5'-Deoxyadenosine + L-Methionine + Formate + CO (R03472, EC 4.1.99.17). Catalysed by phosphomethylpyrimidine synthase: SLNWT_3700.
Step 7: 4-Amino-2-methyl-5-(phosphooxymethyl)pyrimidine => 4-Amino-5-hydroxymethyl-2-methylpyrimidine diphosphate. ATP + 4-Amino-2-methyl-5-(phosphooxymethyl)pyrimidine <=> ADP + 4-Amino-5-hydroxymethyl-2-methylpyrimidine diphosphate (R04509, EC 2.7.4.7). Catalysed by hydroxymethylpyrimidine/phosphomethylpyrimidine kinase: SLNWT_1673.
Step 8: 4-Amino-5-hydroxymethyl-2-methylpyrimidine diphosphate + 2-(2-Carboxy-4-methylthiazol-5-yl)ethyl phosphate => Thiamin monophosphate. 4-Amino-5-hydroxymethyl-2-methylpyrimidine diphosphate + 2-(2-Carboxy-4-methylthiazol-5-yl)ethyl phosphate <=> Thiamin monophosphate + Diphosphate + CO2 (R10712, EC 2.5.1.3). Catalysed by thiamine-phosphate pyrophosphorylase: SLNWT_5779.
Step 9: Thiamin monophosphate => Thiamin diphosphate. ATP + Thiamin monophosphate <=> ADP + Thiamin diphosphate (R00617, EC 2.7.4.16). Catalysed by thiamine-monophosphate kinase: SLNWT_1674.

Reaction sequence 2 (genes listed for only part of it):
Step 1: 5-(2-Hydroxyethyl)-4-methylthiazole => 4-Methyl-5-(2-phosphooxyethyl)thiazole. Reaction R04448. No gene is listed for this step.
Step 2: New starting compound: 4-Amino-5-hydroxymethyl-2-methylpyrimidine => 4-Amino-2-methyl-5-(phosphooxymethyl)pyrimidine. ATP + 4-Amino-5-hydroxymethyl-2-methylpyrimidine <=> ADP + 4-Amino-2-methyl-5-(phosphooxymethyl)pyrimidine (R03471, EC 2.7.1.49). Catalysed by hydroxymethylpyrimidine/phosphomethylpyrimidine kinase: SLNWT_1673.
Step 3: 4-Amino-2-methyl-5-(phosphooxymethyl)pyrimidine => 4-Amino-5-hydroxymethyl-2-methylpyrimidine diphosphate. Reaction R04509 (SLNWT_1673), as in step 7 of reaction sequence 1.
Step 4: 4-Amino-5-hydroxymethyl-2-methylpyrimidine diphosphate + 4-Methyl-5-(2-phosphooxyethyl)thiazole => Thiamin monophosphate. 4-Amino-5-hydroxymethyl-2-methylpyrimidine diphosphate + 4-Methyl-5-(2-phosphooxyethyl)thiazole <=> Diphosphate + Thiamin monophosphate (R03223, EC 2.5.1.3). Catalysed by thiamine-phosphate pyrophosphorylase: SLNWT_5779.

Further reactions:
Thiamin monophosphate => Thiamine. Thiamin monophosphate + H2O <=> Thiamine + Orthophosphate (R02135, EC 3.1.3.100). Catalysed by ribosome biogenesis GTPase / thiamine phosphate phosphatase: SLNWT_0717, SLNWT_2083.
Thiamin diphosphate => Thiamin monophosphate. Thiamin diphosphate + H2O <=> Thiamin monophosphate + Orthophosphate (R00615, EC 3.6.1.-). Catalysed by ribosome biogenesis GTPase / thiamine phosphate phosphatase: SLNWT_0717, SLNWT_2083.
Thiamin diphosphate => Thiamin triphosphate. Thiamin diphosphate + ADP <=> Thiamin triphosphate + AMP (R11319, EC 2.7.4.3). Catalysed by adenylate kinase: SLNWT_4604.
D-Glyceraldehyde 3-phosphate + Pyruvate => 1-Deoxy-D-xylulose 5-phosphate. Pyruvate + D-Glyceraldehyde 3-phosphate <=> 1-Deoxy-D-xylulose 5-phosphate + CO2 (R05636, EC 2.2.1.7). Catalysed by 1-deoxy-D-xylulose-5-phosphate synthase: SLNWT_0818, SLNWT_1084.
[Enzyme]-cysteine + L-Cysteine => [Enzyme]-S-sulfanylcysteine. [Enzyme]-cysteine + L-Cysteine <=> [Enzyme]-S-sulfanylcysteine + L-Alanine (R07460, EC 2.8.1.7). Catalysed by cysteine desulfurase: SLNWT_1766, SLNWT_5725.

Compounds on the reference map, across all species:
NAD+; Pyridoxal phosphate; Pyruvate; Glycine; Thiamin diphosphate; L-Tyrosine; L-Cysteine; D-Glyceraldehyde 3-phosphate; Thiamine; Thiamin monophosphate; 4-Amino-5-hydroxymethyl-2-methylpyrimidine; Thiamine acetic acid; Thiamin triphosphate; Aminoimidazole ribotide; 5-(2-Hydroxyethyl)-4-methylthiazole; 4-Methyl-5-(2-phosphooxyethyl)thiazole; 4-Amino-2-methyl-5-(phosphooxymethyl)pyrimidine; 4-Amino-5-hydroxymethyl-2-methylpyrimidine diphosphate; Thiamine aldehyde; 1-Deoxy-D-xylulose 5-phosphate; Iminoglycine; Sulfur-carrier protein; [Enzyme]-cysteine; [Enzyme]-S-sulfanylcysteine; Adenylyl-[sulfur-carrier protein]; Thiocarboxy-[sulfur-carrier protein]; N-Formyl-4-amino-5-aminomethyl-2-methylpyrimidine; 2-[(2R,5Z)-2-Carboxy-4-methylthiazol-5(2H)-ylidene]ethyl phosphate; 2-(2-Carboxy-4-methylthiazol-5-yl)ethyl phosphate; 4-Amino-5-aminomethyl-2-methylpyrimidine; ADP-5-ethyl-4-methylthiazole-2-carboxylate

Name of this pathway: Thiamine metabolism - Streptomyces albus
KEGG pathway sals00730
Class: Metabolism > Metabolism of cofactors and vitamins

Related pathways:
Glycolysis / Gluconeogenesis; Purine metabolism; Glycine, serine and threonine metabolism; Cysteine and methionine metabolism; Phenylalanine, tyrosine and tryptophan biosynthesis; Vitamin B6 metabolism
